# Chromatin organisation > nucleosome remodeling > SWI/SNF chromatin remodeling complexes > plant-specific components > component DSSP-related

Organism: Asparagus officinalis
Source: MapMan bin assignment (PLAZA 5.0)

Genes assigned to this bin (3):
- evm.TU.AsparagusV1_07.2912.V1.1
- evm.TU.AsparagusV1_08.1709.V1.1
- evm.TU.AsparagusV1_08.1794.V1.1

Identifier: 12.4.1.3.3
Parent bin: Chromatin organisation > nucleosome remodeling > SWI/SNF chromatin remodeling complexes > plant-specific components
